One subsystem of EMBL GEMs Leptospira broomii serovar Hurstbridge str 5399, a genome-scale metabolic model of Leptospira broomii serovar Hurstbridge str 5399: 4 reactions and 3 genes.
The model file names no subsystems; reactions are grouped by the subsystem or pathway that their identifiers have in BiGG, VMH, KEGG or MetaCyc, so a group may be only a fragment of its pathway.

reaction | equation | compartment | EC | gene rule | PMID
L-glutamate ferredoxin oxidoreductase | 2-Oxoglutarate + L-Glutamine + 2 H+ + 2 Reduced ferredoxin => 2 L-Glutamate + 2 Oxidized ferredoxin | cytosol | 1.4.7.1 | WP_020986965.1 | -
Carboxylic acid dissociation | CO2 + H2O <=> Carbonic acid | cytosol | - | WP_010570955.1 | -
Ferredoxin-nitrate reductase | 2 H+ + Nitrate + 2 Reduced ferredoxin => H2O + Nitrite + 2 Oxidized ferredoxin | cytosol | 1.7.7.2 | WP_010568297.1 | -
Nitrite Reductase (Ubiquinole-8, periplasm) | 3 Ubiquinol-8 [cytosol] + 2 H+ [periplasm] + Nitrite [periplasm] => 3 Ubiquinone-8 [cytosol] + 2 H2O [periplasm] + Ammonium [periplasm] | several | - | - | -

Subsystem: Nitrogen metabolism